A KEGG organism pathway
Organism: Bison bison bison (American bison) (Eukaryotes > Animals > Mammals > Artiodactyla)
The steps and any description are KEGG's general ones. This genome's genes are matched to them by orthology.

## Interactions and regulation (reference wiring, genes placed by orthology)
* Key: -> activation, -| inhibition, => induced expression, =| repressed expression, --- binding, -+- dissociation, ..> indirect effect, -/- lost interaction, ... state change.
* EGF -> EGFR group (EGFR, PDGFRA, PDGFRB, KIT, INSR)
* EGFR group -> GRB2; SHC1 group (SHC1, SHC2, SHC3, SHC4); GAB1/GAB2; PTPN11/104996105 [PTPN11]; PIK3CD group (PIK3CD, PIK3CA, PIK3CB, PIK3R3, PIK3R1, 104992716 [PIK3R1_2_3])
* SHC1 group -> SOS2/SOS1
* SOS2/SOS1 -> HRAS group (HRAS, KRAS, NRAS, MRAS, RRAS2)
* HRAS group -> RALGDS
* RALGDS -> RALA/RALB
* RALA/RALB -> PLD1/PLD2
* PLD1/PLD2 -> Phosphatidate
* Phosphatidate -> MTOR; SPHK2/SPHK1; RAF1; PIP5K1C/PIP5K1A/PIP5K1B
* RAF1 -> MAP2K1/MAP2K2 (phosphorylation)
* MAP2K1/MAP2K2 -> MAPK3/104995620 [ERK] (phosphorylation)
* SPHK2/SPHK1 -> Sphingosine 1-phosphate
* PIP5K1C/PIP5K1A/PIP5K1B -> 1-Phosphatidyl-D-myo-inositol 4,5-bisphosphate
* 1-Phosphatidyl-D-myo-inositol 4,5-bisphosphate -> PLD1/PLD2
* GRB2 -> SOS2/SOS1
* PTPN11/104996105 [PTPN11] -> SOS2/SOS1
* GAB1/GAB2 -> SOS2/SOS1
* PIK3CD group -> Phosphatidylinositol-3,4,5-trisphosphate
* Phosphatidylinositol-3,4,5-trisphosphate -> AKT2 group (AKT2, 104986245 [AKT], 104989637 [AKT], 105003597 [AKT]); ARF1/ARF6/104982952 [ARF1_2]; RHOA
* AKT2 group -| TSC1/104985533 [TSC2] (phosphorylation)
* TSC1/104985533 [TSC2] -| RHEB
* RHEB -> MTOR
* RHOA -> PLD1/PLD2
* ARF1/ARF6/104982952 [ARF1_2] -> PLD1/PLD2
* PDGFA group (PDGFA, PDGFB, PDGFC, PDGFD) -> EGFR group
* KITLG -> EGFR group
* PLCG1/PLCG2 -> D-myo-Inositol 1,4,5-trisphosphate; Diacylglycerol
* Diacylglycerol -> PRKCA
* PRKCA -> PLD1/PLD2
* F2 -> AGTR1 group (AGTR1, F2R, GRM2, GRM3, GRM4, GRM5, GRM6, GRM7, GRM8, AVPR1A, AVPR1B, LPAR1, LPAR2, LPAR3, LPAR4, LPAR5, LPAR6, PTGFR, CXCR2, 104997048 [GRM1], 105004836 [GRM1], 105003757 [CXCR1])
* AGTR1 group -> PLCB4 group (PLCB4, PLCB1, PLCB3, PLCB2) (indirect effect)
* AGTR1 group -> GNA12; GNA13; 104989972 [GNAS]/104989974 [GNAS]
* GNA12 -> PTK2B
* PTK2B -> RHOA
* PLCB4 group -> Diacylglycerol
* 104989972 [GNAS]/104989974 [GNAS] -> ADCY1 group (ADCY1, ADCY2, ADCY3, ADCY4, ADCY5, ADCY6, ADCY7, ADCY8, ADCY9)
* ADCY1 group -> 3',5'-Cyclic AMP
* 3',5'-Cyclic AMP -> RAPGEF3/RAPGEF4
* RAPGEF3/RAPGEF4 -> RRAS2
* RRAS2 -> PLD1/PLD2
* GNA13 -> PIK3CG/PIK3R6/PIK3R5
* PIK3CG/PIK3R6/PIK3R5 -> Phosphatidylinositol-3,4,5-trisphosphate
* Phosphatidylinositol-3,4,5-trisphosphate -> CYTH3 group (CYTH3, CYTH2, CYTH1, CYTH4)
* CYTH3 group -> ARF1/104982952 [ARF1_2]
* ARF1/104982952 [ARF1_2] -> PLD1/PLD2
* AGT -> AGTR1 group
* FCER1A/MS4A2/FCER1G -> FYN; SYK
* FYN -> GAB2 (phosphorylation)
* GAB2 -> PIK3CD group
* SYK -> GAB2 (phosphorylation)
* Prostaglandin F2alpha -> AGTR1 group
* 1-Acyl-sn-glycerol 3-phosphate -> AGTR1 group
* L-Glutamate -> AGTR1 group
* 104987314 [IL8]/104987320 [IL8] -> AGTR1 group

## Genes
* PIP5K1C (104979665): phosphatidylinositol 4-phosphate 5-kinase type-1 gamma isoform X1 [K00889; EC 2.7.1.68]
* PIP5K1A (105001312): phosphatidylinositol 4-phosphate 5-kinase type-1 alpha isoform X1 [K00889; EC 2.7.1.68]
* PIP5K1B (105003476): phosphatidylinositol 4-phosphate 5-kinase type-1 beta isoform X1 [K00889; EC 2.7.1.68]
* DGKI (104982381): diacylglycerol kinase iota [K00901; EC 2.7.1.107]
* DGKQ (104984534): diacylglycerol kinase theta [K00901; EC 2.7.1.107]
* DGKA (104988052): diacylglycerol kinase alpha isoform X1 [K00901; EC 2.7.1.107]
* DGKD (104989554): diacylglycerol kinase delta [K00901; EC 2.7.1.107]
* 104990386: diacylglycerol kinase zeta-like [K00901; EC 2.7.1.107]
* DGKE (104997941): diacylglycerol kinase epsilon [K00901; EC 2.7.1.107]
* DGKG (104998619): diacylglycerol kinase gamma isoform X1 [K00901; EC 2.7.1.107]
* DGKH (104999123): diacylglycerol kinase eta [K00901; EC 2.7.1.107]
* DGKB (105004516): diacylglycerol kinase beta [K00901; EC 2.7.1.107]
* PIK3CD (104996058): phosphatidylinositol 4,5-bisphosphate 3-kinase catalytic subunit delta isoform [K00922; EC 2.7.1.153]
* PIK3CA (104999978): phosphatidylinositol 4,5-bisphosphate 3-kinase catalytic subunit alpha isoform [K00922; EC 2.7.1.153]
* PIK3CB (105001799): phosphatidylinositol 4,5-bisphosphate 3-kinase catalytic subunit beta isoform [K00922; EC 2.7.1.153]
* PLPP2 (104991921): lipid phosphate phosphohydrolase 2 [K01080; EC 3.1.3.4, 3.1.3.113, 3.1.3.114, 3.1.3.115]
* PLPP3 (105000164): lipid phosphate phosphohydrolase 3 [K01080; EC 3.1.3.4, 3.1.3.113, 3.1.3.114, 3.1.3.115]
* PLPP1 (105001072): lipid phosphate phosphohydrolase 1 [K01080; EC 3.1.3.4, 3.1.3.113, 3.1.3.114, 3.1.3.115]
* PLD1 (104985201): phospholipase D1 isoform X1 [K01115; EC 3.1.4.4]
* PLD2 (104993960): phospholipase D2 [K01115; EC 3.1.4.4]
* PLCG1 (104980493): LOW QUALITY PROTEIN: 1-phosphatidylinositol 4,5-bisphosphate phosphodiesterase gamma-1 [K01116; EC 3.1.4.11]
* F2 (104990341): prothrombin isoform X1 [K01313; EC 3.4.21.5]
* DNM3 (104997389): dynamin-3 isoform X1 [K01528; EC 3.6.5.5]
* DNM1 (105000899): LOW QUALITY PROTEIN: dynamin-1 [K01528; EC 3.6.5.5]
* 104992716: phosphoinositide-3-kinase regulatory subunit alpha/beta/delta [K02649]
* PIK3R3 (104994333): phosphatidylinositol 3-kinase regulatory subunit gamma isoform X1 [K02649]
* PIK3R1 (104998445): phosphatidylinositol 3-kinase regulatory subunit alpha isoform X1 [K02649]
* PRKCA (105000525): protein kinase C alpha type [K02677; EC 2.7.11.13]
* HRAS (105003692): GTPase HRas [K02833]
* SOS2 (104990277): son of sevenless homolog 2 [K03099]
* SOS1 (104999941): son of sevenless homolog 1 isoform X1 [K03099]
* F2R (104994159): proteinase-activated receptor 1 [K03914]
* AGTR1 (105001755): type-1 angiotensin II receptor [K04166]
* 105003757: C-X-C chemokine receptor type 2 [K04175]
* AVPR1A (104989806): vasopressin V1a receptor [K04226]
* AVPR1B (104998820): vasopressin V1b receptor [K04227]
* PTGFR (105001346): prostaglandin F2-alpha receptor [K04262]
* LPAR6 (104984370): lysophosphatidic acid receptor 6 [K04273]
* LPAR4 (104982921): lysophosphatidic acid receptor 4 [K04275]
* LPAR1 (104991173): lysophosphatidic acid receptor 1 [K04289]
* LPAR2 (104993843): lysophosphatidic acid receptor 2 [K04291]
* LPAR3 (105003263): lysophosphatidic acid receptor 3 [K04294]
* GNA12 (105002254): guanine nucleotide-binding protein subunit alpha-12 [K04346]
* RAPGEF4 (104991386): Rap guanine nucleotide exchange factor 4 [K04351]
* EGF (105002073): LOW QUALITY PROTEIN: pro-epidermal growth factor [K04357]
* PDGFA (104987448): platelet-derived growth factor subunit A [K04359]
* EGFR (104990172): epidermal growth factor receptor [K04361; EC 2.7.10.1]
* PDGFRA (105002851): platelet-derived growth factor receptor alpha [K04363; EC 2.7.10.1]
* GRB2 (105000345): growth factor receptor-bound protein 2 isoform X1 [K04364]
* RAF1 (105004742): RAF proto-oncogene serine/threonine-protein kinase [K04366; EC 2.7.11.1]
* MAP2K1 (104984678): dual specificity mitogen-activated protein kinase kinase 1 isoform X1 [K04368; EC 2.7.12.2]
* MAP2K2 (104979900): dual specificity mitogen-activated protein kinase kinase 2 [K04369; EC 2.7.12.2]
* MAPK3 (104986748): mitogen-activated protein kinase 3 [K04371; EC 2.7.11.24]
* 104995620: mitogen-activated protein kinase 1 [K04371; EC 2.7.11.24]
* 104986245: RAC-gamma serine/threonine-protein kinase-like [K04456; EC 2.7.11.1]
* 104989637: RAC-alpha serine/threonine-protein kinase-like [K04456; EC 2.7.11.1]
* AKT2 (104995356): RAC-beta serine/threonine-protein kinase [K04456; EC 2.7.11.1]
* 105003597: RAC-gamma serine/threonine-protein kinase [K04456; EC 2.7.11.1]
* RHOA (104997209): transforming protein RhoA [K04513]
* INSR (104979781): insulin receptor isoform X1 [K04527; EC 2.7.10.1]
* 104997048: metabotropic glutamate receptor 1 [K04603]
* 105004836: metabotropic glutamate receptor 1 [K04603]
* GRM5 (104993807): metabotropic glutamate receptor 5 [K04604]
* GRM2 (104997280): metabotropic glutamate receptor 2 [K04605]
* GRM3 (105002490): metabotropic glutamate receptor 3 [K04606]
* GRM4 (104995003): metabotropic glutamate receptor 4 [K04607]
* GRM6 (104981759): LOW QUALITY PROTEIN: metabotropic glutamate receptor 6 [K04608]
* GRM7 (104979865): metabotropic glutamate receptor 7 isoform X1 [K04609]
* GRM8 (104982361): metabotropic glutamate receptor 8 isoform X1 [K04610]
* 104989972: guanine nucleotide-binding protein G(s) subunit alpha isoforms short isoform X1 [K04632]
* 104989974: neuroendocrine secretory protein 55 [K04632]
* GNA13 (105000283): guanine nucleotide-binding protein subunit alpha-13 [K04639]
* SPHK2 (104995615): sphingosine kinase 2 [K04718; EC 2.7.1.91]
* SPHK1 (105000373): sphingosine kinase 1 [K04718; EC 2.7.1.91]
* CXCR2 (105003756): C-X-C chemokine receptor type 2 [K05050]
* PDGFRB (104996312): platelet-derived growth factor receptor beta isoform X1 [K05089; EC 2.7.10.1]
* KIT (105002847): mast/stem cell growth factor receptor Kit isoform X1 [K05091; EC 2.7.10.1]
* PDGFC (104985766): platelet-derived growth factor C [K05450]
* PDGFD (104987815): platelet-derived growth factor D [K05450]
* KITLG (104982643): kit ligand [K05461]
* FYN (105000638): tyrosine-protein kinase Fyn isoform X1 [K05703; EC 2.7.10.2]
* SYK (104985678): tyrosine-protein kinase SYK isoform X1 [K05855; EC 2.7.10.2]
* PLCB4 (104984484): 1-phosphatidylinositol 4,5-bisphosphate phosphodiesterase beta-4 isoform X1 [K05858; EC 3.1.4.11]
* PLCB1 (104984486): 1-phosphatidylinositol 4,5-bisphosphate phosphodiesterase beta-1 [K05858; EC 3.1.4.11]
* PLCB3 (104987189): 1-phosphatidylinositol 4,5-bisphosphate phosphodiesterase beta-3 isoform X1 [K05858; EC 3.1.4.11]
* PLCB2 (104994462): 1-phosphatidylinositol 4,5-bisphosphate phosphodiesterase beta-2 [K05858; EC 3.1.4.11]
* PLCG2 (104996518): 1-phosphatidylinositol 4,5-bisphosphate phosphodiesterase gamma-2 isoform X1 [K05859; EC 3.1.4.11]
* PTK2B (104988719): protein-tyrosine kinase 2-beta isoform X1 [K05871; EC 2.7.10.2]
* SHC1 (104987424): SHC-transforming protein 1 isoform X1 [K06279]
* MTOR (104995846): serine/threonine-protein kinase mTOR [K07203; EC 2.7.11.1]
* TSC1 (105000870): hamartin [K07206]
* 104985533: tuberous sclerosis 2 [K07207]
* RHEB (105001181): GTP-binding protein Rheb [K07208]
* PTPN11 (104980033): tyrosine-protein phosphatase non-receptor type 11 [K07293; EC 3.1.3.48]
* 104996105: tyrosine-protein phosphatase non-receptor type 11-like [K07293; EC 3.1.3.48]
* KRAS (105000225): GTPase KRas isoform X1 [K07827]
* NRAS (104981582): GTPase NRas [K07828]
* RRAS2 (104981453): ras-related protein R-Ras2 [K07830]
* MRAS (105001805): ras-related protein M-Ras [K07831]
* RALA (104980401): Ras-related protein Ral-A [K07834]
* RALB (105003573): Ras-related protein Ral-B [K07835]
* 104982952: ADP-ribosylation factor 2 [K07937]
* ARF1 (104993833): ADP-ribosylation factor 1 [K07937]
* ARF6 (104990245): ADP-ribosylation factor 6 [K07941]
* FCER1G (104984070): high affinity immunoglobulin epsilon receptor subunit gamma [K07983]
* RAPGEF3 (104986831): rap guanine nucleotide exchange factor 3 [K08014]
* ADCY1 (104980414): adenylate cyclase type 1 [K08041; EC 4.6.1.1]
* ADCY2 (105001032): adenylate cyclase type 2 [K08042; EC 4.6.1.1]
* ADCY3 (104989034): adenylate cyclase type 3 [K08043; EC 4.6.1.1]
* ADCY4 (104982045): adenylate cyclase type 4 isoform X1 [K08044; EC 4.6.1.1]
* ADCY5 (104984593): adenylate cyclase type 5 [K08045; EC 4.6.1.1]
* ADCY6 (105001683): adenylate cyclase type 6 [K08046; EC 4.6.1.1]
* ADCY7 (104999563): adenylate cyclase type 7 [K08047; EC 4.6.1.1]
* ADCY8 (104991731): LOW QUALITY PROTEIN: adenylate cyclase type 8 [K08048; EC 4.6.1.1]
* ADCY9 (104988909): adenylate cyclase type 9 [K08049; EC 4.6.1.1]
* FCER1A (104993542): high affinity immunoglobulin epsilon receptor subunit alpha isoform X1 [K08089]
* MS4A2 (104991299): high affinity immunoglobulin epsilon receptor subunit beta isoform X1 [K08090]
* GAB2 (104998160): GRB2-associated-binding protein 2 [K08091]
* LPAR5 (104992190): lysophosphatidic acid receptor 5 [K08390]
* RALGDS (105000869): ral guanine nucleotide dissociation stimulator [K08732]
* GAB1 (104999213): GRB2-associated-binding protein 1 isoform X1 [K09593]
* AGT (104999040): angiotensinogen [K09821]
* 104987314: interleukin 8 [K10030]
* 104987320: interleukin 8 [K10030]
* AGPAT1 (104983969): 1-acyl-sn-glycerol-3-phosphate acyltransferase alpha [K13509; EC 2.3.1.51]
* AGPAT2 (104991350): 1-acyl-sn-glycerol-3-phosphate acyltransferase beta [K13509; EC 2.3.1.51]
* AGPAT3 (104984933): 1-acyl-sn-glycerol-3-phosphate acyltransferase gamma [K13523; EC 2.3.1.51, 2.3.1.-]
* 104986259: 1-acyl-sn-glycerol-3-phosphate acyltransferase delta-like [K13523; EC 2.3.1.51, 2.3.1.-]
* AGPAT4 (104989287): 1-acyl-sn-glycerol-3-phosphate acyltransferase delta [K13523; EC 2.3.1.51, 2.3.1.-]
* PLA2G4D (104994440): cytosolic phospholipase A2 delta [K16342; EC 3.1.1.4]
* PLA2G4F (104994441): cytosolic phospholipase A2 zeta isoform X1 [K16342; EC 3.1.1.4]
* PLA2G4B (104994471): cytosolic phospholipase A2 beta [K16342; EC 3.1.1.4]
* PLA2G4E (104994473): cytosolic phospholipase A2 epsilon [K16342; EC 3.1.1.4]
* PLA2G4A (104998054): cytosolic phospholipase A2 [K16342; EC 3.1.1.4]
* PDGFB (104992296): platelet-derived growth factor subunit B isoform X1 [K17386]
* SHC2 (104991966): SHC-transforming protein 2 [K17447]
* SHC3 (104992086): SHC-transforming protein 3 [K17448]
* SHC4 (104988263): SHC-transforming protein 4 [K17449]
* CYTH3 (104992792): cytohesin [K18441]
* CYTH2 (104995611): cytohesin [K18441]
* CYTH1 (105000400): cytohesin [K18441]
* CYTH4 (105003448): cytohesin [K18441]
* AGPAT5 (104998752): 1-acyl-sn-glycerol-3-phosphate acyltransferase epsilon [K19007; EC 2.3.1.51]
* PIK3CG (104989700): phosphatidylinositol 4,5-bisphosphate 3-kinase catalytic subunit gamma isoform isoform X1 [K21289; EC 2.7.1.153]
* PIK3R6 (104990727): phosphoinositide 3-kinase regulatory subunit 6 isoform X1 [K21290]
* PIK3R5 (104990883): phosphoinositide 3-kinase regulatory subunit 5 [K21290]
* DNM2 (104979955): dynamin-2 [K23484; EC 3.6.5.5]

This pathway is Phospholipase D signaling pathway - Bison bison bison (American bison).
KEGG pathway bbis04072
Class: Environmental Information Processing > Signal transduction

Phospholipase D (PLD) is an essential enzyme responsible for the production of the lipid second messenger phosphatidic acid (PA), which is involved in fundamental cellular processes, including membrane trafficking, actin cytoskeleton remodeling, cell proliferation and cell survival. PLD activity can be stimulated by a large number of cell surface receptors and is elaborately regulated by intracellular factors, including protein kinase C isoforms, small GTPases of the ARF, Rho and Ras families and the phosphoinositide, phosphatidylinositol 4,5-bisphosphate (PIP2). The PLD-produced PA activates signaling proteins and acts as a node within the membrane to which signaling proteins translocate. Several signaling proteins, including Raf-1 and mTOR, directly bind PA to mediate translocation or activation, respectively.
